Organism: Haloferax gibbonsii ATCC 33959. Proteins placed by automatic annotation (unreviewed entries).

Sub-pathway: chorismate from D-erythrose 4-phosphate and phosphoenolpyruvate
Step 3 of 7: 3-dehydroquinate dehydratase (EC 4.2.1.10). Genes: aroD (C454_04782, M0HGE5)
  3-dehydroquinate = 3-dehydroshikimate + H2O [RHEA:21096]
Step 4 of 7: shikimate dehydrogenase (NADP(+)) (EC 1.1.1.25). Genes: aroE (C454_04057, M0HG07)
  shikimate + NADP(+) = 3-dehydroshikimate + NADPH + H(+) [RHEA:17737]
Step 5 of 7: shikimate kinase (EC 2.7.1.71). Genes: aroK (C454_16106, M0GY78)
  shikimate + ATP = 3-phosphoshikimate + ADP + H(+) [RHEA:13121]
Step 6 of 7: 3-phosphoshikimate 1-carboxyvinyltransferase (EC 2.5.1.19). Genes: aroA (C454_16191, M0H0A2)
  3-phosphoshikimate + phosphoenolpyruvate = 5-O-(1-carboxyvinyl)-3-phosphoshikimate + phosphate [RHEA:21256]
Step 7 of 7: chorismate synthase (EC 4.2.3.5). Genes: aroC (C454_16206, M0GY97)
  5-O-(1-carboxyvinyl)-3-phosphoshikimate = chorismate + phosphate [RHEA:21020]

Pathway: chorismate biosynthesis (metabolic intermediate biosynthesis) in Haloferax gibbonsii ATCC 33959.
